MapMan bin: RNA processing > mRNA silencing > miRNA pathway > HYL1-interacting scaffold factor (CARP9)
Species: Medicago truncatula
Database: MapMan bin assignment (PLAZA 5.0)
Identifier: 16.9.2.4
Parent bin: RNA processing > mRNA silencing > miRNA pathway

Genes assigned to this bin (3):
- Medtr1g021875
- Medtr8g015610
- Medtr8g015620
